Organism: Utricularia gibba
Source: MapMan bin assignment (PLAZA 5.0)

Genes assigned to this bin (4):
unitig_22.g5247, unitig_26.g10166, unitig_26.g9373, unitig_8.g3717

MapMan bin: Phytohormone action > auxin > perception and signal transduction > substrate adaptor of SCF ubiquitin ligase (TIR1/AFB)
Identifier: 11.2.2.1
Parent bin: Phytohormone action > auxin > perception and signal transduction
